Thiamine diphosphate biosynthesis in Frigoriglobus tundricola

Class: Cofactor biosynthesis. Proteins placed by automatic annotation (unreviewed entries).

Sub-pathway: thiamine phosphate from 4-amino-2-methyl-5-diphosphomethylpyrimidine and 4-methyl-5-(2-phosphoethyl)-thiazole
Step 1 of 1: thiamine phosphate synthase (EC 2.5.1.3). Genes: thiE (FTUN_7574, A0A6M5Z3E3)
  4-methyl-5-(2-phosphooxyethyl)-thiazole + 4-amino-2-methyl-5-(diphosphooxymethyl)pyrimidine + H(+) = thiamine phosphate + diphosphate [RHEA:22328]
  2-(2-carboxy-4-methylthiazol-5-yl)ethyl phosphate + 4-amino-2-methyl-5-(diphosphooxymethyl)pyrimidine + 2 H(+) = thiamine phosphate + CO2 + diphosphate [RHEA:47848]
  2-[(2R,5Z)-2-carboxy-4-methylthiazol-5(2H)-ylidene]ethyl phosphate + 4-amino-2-methyl-5-(diphosphooxymethyl)pyrimidine + 2 H(+) = thiamine phosphate + CO2 + diphosphate [RHEA:47844]

Sub-pathway: thiamine diphosphate from thiamine phosphate
Step 1 of 1: thiamine-phosphate kinase (EC 2.7.4.16). Genes: thiL (FTUN_7190, A0A6M5Z093)
  thiamine phosphate + ATP = thiamine diphosphate + ADP [RHEA:15913]

Not placed at a step:
Member: phosphomethylpyrimidine synthase (EC 4.1.99.17). Genes: thiC (FTUN_8431, A0A6M5Z6D2)
  5-amino-1-(5-phospho-beta-D-ribosyl)imidazole + S-adenosyl-L-methionine = 4-amino-2-methyl-5-(phosphooxymethyl)pyrimidine + CO + 5'-deoxyadenosine + formate + L-methionine + 3 H(+) [RHEA:24840]
Member: thiazole synthase (EC 2.8.1.10). Genes: thiG (FTUN_4987, A0A6M5YW32)
  [ThiS sulfur-carrier protein]-C-terminal-Gly-aminoethanethioate + 2-iminoacetate + 1-deoxy-D-xylulose 5-phosphate = [ThiS sulfur-carrier protein]-C-terminal Gly-Gly + 2-[(2R,5Z)-2-carboxy-4-methylthiazol-5(2H)-ylidene]ethyl phosphate + 2 H2O + H(+) [RHEA:26297]
